Organism: Digitaria exilis
Source: MapMan bin assignment (PLAZA 5.0)

Genes assigned to this bin (4):
Dexi8B01G0006640, Dexi9B01G0037630, Dexi8A01G0007670, Dexi9A01G0038690

MapMan bin: Protein modification > phosphorylation > protein serine/threonine phosphatase superfamily > PPM/PP2C Mn/Mg-dependent phosphatase families > clade B phosphatase
Identifier: 18.4.25.2.2
Parent bin: Protein modification > phosphorylation > protein serine/threonine phosphatase superfamily > PPM/PP2C Mn/Mg-dependent phosphatase families
